[NiFe] hydrogenase maturation in Bradyrhizobium forestalis

Class: Protein modification. Proteins placed by automatic annotation (unreviewed entries).

Member. Genes: hypF (CVM73_20820, A0A2M8R6C3), hypF (CVM73_20085, A0A2M8R6R9)
  C-terminal L-cysteinyl-[HypE protein] + carbamoyl phosphate + ATP + H2O = C-terminal S-carboxamide-L-cysteinyl-[HypE protein] + AMP + phosphate + diphosphate + H(+) [RHEA:55636]
